AGORA2 Campylobacter concisus UNSWCD: Galactose metabolism
Organism: Campylobacter concisus UNSWCD
4 reactions and 7 genes.

- 2-Dehydro-3-deoxy-D-galactonate 6-phosphate <-> Glyceraldehyde 3-phosphate + Pyruvate in the cytosol. 2-dehydro-3-deoxy-6-phosphogalactonate aldolase (EC 4.1.2.21), encoded by UNSWCD_RS08175 or WP_002942574.1.
- D-Glucose 1-phosphate + proton + UTP <-> Diphosphate + UDPglucose in the cytosol. UTP-Glucose-1-Phosphate Uridylyltransferase (EC 2.7.7.9), encoded by UNSWCD_RS01335 or WP_004317481.1.
- UDPglucose <-> UDP-D-galactose(2-) in the cytosol. UDPglucose 4-Epimerase (EC 5.1.3.2), encoded by WP_002939929.1 or UNSWCD_RS02770.
- 1,4-Lactone + Water <-> 4-Hydroxyacid + proton in the cytosol. 1,4-Lactone hydroxyacylhydrolase, encoded by WP_035160475.1.

Genes: UNSWCD_RS08175, WP_002942574.1, UNSWCD_RS01335, WP_004317481.1, WP_035160475.1, WP_002939929.1, UNSWCD_RS02770